Streptomycin biosynthesis - Pseudomonas pergaminensis
KEGG pathway ppeg00521
Organism: Pseudomonas pergaminensis (Prokaryotes > Bacteria > other Gammaproteobacteria > Pseudomonas)
Projected from a reference pathway through KEGG orthologs, so not all of it need apply to this organism.
Only part of this genome's gene assignments is listed here.
Class: Metabolism > Biosynthesis of other secondary metabolites

Streptomycin is an aminocyclitol-aminoglycoside antibiotic produced by Streptomyces griseus. Streptomycin consists of aminocyclitol (streptidine), 6-deoxyhexose (streptose), and N-methyl-L-glucosamine moieties, which are formed by independent biosynthetic pathways. All of the moieties are derived from D-glucose. The streptidine moiety is synthesized via myo-inositol, which is then oxidized at C-1 and transaminated to give scyllo-inosamine. After phosphorylation, the compound is transamidinated by arginine. The same procedure is repeated at the C-3 position. The streptose moiety is made from D-glucose via a dTDP-glucose pathway. The exact biosynthetic route for the N-methyl-L-glucosamine moiety is unknown, though the biosynthetic gene cluster have been proposed.

dTDP-L-Rha biosynthesis, Glc-1P => dTDP-L-Rha (module M00793, complete in this genome)
1) D-Glucose 1-phosphate => dTDP-glucose. dTTP + D-Glucose 1-phosphate <=> Diphosphate + dTDP-glucose (R02328, EC 2.7.7.24). Catalysed by glucose-1-phosphate thymidylyltransferase: rfbA (KUA23_01390).
2) dTDP-glucose => dTDP-4-oxo-6-deoxy-D-glucose. dTDP-glucose <=> dTDP-4-oxo-6-deoxy-D-glucose + H2O (R06513, EC 4.2.1.46). Catalysed by dTDP-glucose 4,6-dehydratase: rfbB (KUA23_01395).
3) dTDP-4-oxo-6-deoxy-D-glucose <=> dTDP-4-dehydro-beta-L-rhamnose (R06514, EC 5.1.3.13). Catalysed by dTDP-4-dehydrorhamnose 3,5-epimerase: rfbC (KUA23_01385).
4) dTDP-4-dehydro-beta-L-rhamnose => dTDP-L-rhamnose. Reaction R02777.

Further reactions
- D-Glucose 1-phosphate <=> D-Glucose 6-phosphate (R08639, EC 5.4.2.2). Catalysed by phosphoglucomutase: pgm (KUA23_14830).
- 1D-myo-Inositol 3-phosphate => myo-Inositol. 1D-myo-Inositol 3-phosphate + H2O <=> myo-Inositol + Orthophosphate (R01187, EC 3.1.3.25). Catalysed by myo-inositol-1(or 4)-monophosphatase: suhB (KUA23_24880).
- D-Glucose => D-Glucose 6-phosphate. ATP + D-Glucose <=> ADP + D-Glucose 6-phosphate (R00299, EC 2.7.1.2). Catalysed by glucokinase: KUA23_24355.

Modules complete in this genome
- dTDP-L-Rha biosynthesis, Glc-1P => dTDP-L-Rha (M00793)
